EMBL GEMs Elioraea tepidiphila DSM 17972: Glycine, serine, alanine, and threonine metabolism
Organism: Elioraea tepidiphila DSM 17972
3 reactions and 4 genes.
The model file names no subsystems; reactions are grouped by the subsystem or pathway that their identifiers have in BiGG, VMH, KEGG or MetaCyc, so a group may be only a fragment of its pathway.

1. HSDx, EC 1.1.1.3
   L-Homoserine + NAD+ <-> L-Aspartate 4-semialdehyde + H+ + NADH  (cytosol)
   Genes: WP_019014989.1

2. L-allo-Threonine Aldolase, EC 4.1.2.5
   L-Allo-threonine -> Acetaldehyde + Glycine  (cytosol)
   Genes: WP_019013078.1 or WP_019014261.1 or WP_019016213.1

3. Threonine aldolase, EC 4.1.2.5
   L-Threonine -> Acetaldehyde + Glycine  (cytosol)
   Genes: WP_019013078.1 or WP_019016213.1